EMBL GEMs Photorhabdus temperata subsp thracensis DSM 15199: Threonine and Lysine Metabolism
Organism: Photorhabdus temperata subsp thracensis DSM 15199
13 reactions and 19 genes.
The model file names no subsystems; reactions are grouped by the subsystem or pathway that their identifiers have in BiGG, VMH, KEGG or MetaCyc, so a group may be only a fragment of its pathway.

1. Aspartate kinase, EC 2.7.2.4
   L-Aspartate + ATP <-> 4-Phospho-L-aspartate + ADP  (cytosol)
   Genes: WP_046974223.1 or WP_046974433.1 or WP_046976729.1

2. Aspartate-semialdehyde dehydrogenase, EC 1.2.1.11
   L-Aspartate 4-semialdehyde + Nicotinamide adenine dinucleotide phosphate + Phosphate <-> 4-Phospho-L-aspartate + H+ + Nicotinamide adenine dinucleotide phosphate - reduced  (cytosol)
   Genes: WP_046973516.1 or WP_046974575.1

3. L-allo-threonine dehydrogenase, EC 1.1.1.381
   L-Allo-threonine + Nicotinamide adenine dinucleotide phosphate <-> L-2-Amino-3-oxobutanoate + H+ + Nicotinamide adenine dinucleotide phosphate - reduced  (cytosol)
   Genes: WP_046976260.1 or WP_071881069.1

4. Homoserine dehydrogenase (NADPH), EC 1.1.1.3
   L-Homoserine + Nicotinamide adenine dinucleotide phosphate <-> L-Aspartate 4-semialdehyde + H+ + Nicotinamide adenine dinucleotide phosphate - reduced  (cytosol)
   Genes: WP_046974433.1 or WP_046976729.1

5. Dihydrodipicolinate synthase
   L-Aspartate 4-semialdehyde + Pyruvate -> 2,3-Dihydrodipicolinate + H+ + 2 H2O  (cytosol)
   Genes: WP_046975911.1 or WP_046976391.1

6. Dihydrodipicolinate reductase (NADPH), EC 1.3.1.26
   2,3-Dihydrodipicolinate + H+ + Nicotinamide adenine dinucleotide phosphate - reduced -> Nicotinamide adenine dinucleotide phosphate + 2,3,4,5-Tetrahydrodipicolinate  (cytosol)
   Genes: WP_046974136.1

7. Tetrahydrodipicolinate succinylase, EC 2.3.1.117
   H2O + Succinyl-CoA + 2,3,4,5-Tetrahydrodipicolinate -> Coenzyme A + N-Succinyl-2-L-amino-6-oxoheptanedioate  (cytosol)
   Genes: WP_046974083.1

8. Succinyldiaminopimelate transaminase, EC 2.6.1.17
   2-Oxoglutarate + N-Succinyl-LL-2,6-diaminoheptanedioate <-> L-Glutamate + N-Succinyl-2-L-amino-6-oxoheptanedioate  (cytosol)
   Genes: WP_046973477.1 or WP_046974307.1 or WP_046976382.1

9. Homoserine kinase, EC 2.7.1.39
   ATP + L-Homoserine -> ADP + H+ + O-Phospho-L-homoserine  (cytosol)
   Genes: WP_046974195.1

10. Threonine synthase, EC 4.2.3.1
   H2O + O-Phospho-L-homoserine -> Phosphate + L-Threonine  (cytosol)
   Genes: WP_046974196.1

11. Succinyl-diaminopimelate desuccinylase, EC 3.5.1.18
   H2O + N-Succinyl-LL-2,6-diaminoheptanedioate -> LL-2,6-Diaminoheptanedioate + Succinate  (cytosol)
   Genes: WP_046975959.1

12. Diaminopimelate epimerase, EC 5.1.1.7
   LL-2,6-Diaminoheptanedioate <-> Meso-2,6-Diaminoheptanedioate  (cytosol)
   Genes: WP_046974355.1

13. Diaminopimelate decarboxylase, EC 4.1.1.20
   Meso-2,6-Diaminoheptanedioate + H+ -> CO2 + L-Lysine  (cytosol)
   Genes: WP_046975097.1